Organism: Pseudoduganella guangdongensis. Proteins placed by automatic annotation (unreviewed entries).

Sub-pathway: D-glyceraldehyde 3-phosphate and pyruvate from D-galactonate
Step 1 of 3: galactonate dehydratase (EC 4.2.1.6). Genes: dgoD (GTP41_16645, A0A6N9HKM0), dgoD (GTP41_23040, A0A6N9HQJ7)
  D-galactonate = 2-dehydro-3-deoxy-D-galactonate + H2O [RHEA:18649]

Pathway: D-galactonate degradation (carbohydrate acid metabolism) in Pseudoduganella guangdongensis.
